# Phytohormone action > brassinosteroid > biosynthesis > steroid 22-alpha-hydroxylase (DWF4)

Organism: Actinidia chinensis
Source: MapMan bin assignment (PLAZA 5.0)

Genes assigned to this bin (1):
- Actinidia19179

Identifier: 11.3.1.1
Parent bin: Phytohormone action > brassinosteroid > biosynthesis
